Organism: Thermovirga lienii DSM 17291, genome GCF_000233775.1 (Synergistota); 9 of 15 orthologous groups of one pathway present.

- AccB, Biotin carboxyl carrier protein (COG0511): TLIE_RS02025 (WP_014162561.1, 135 aa)
- FabD, Malonyl CoA-acyl carrier protein transacylase (COG0331; EC 2.3.1.39): TLIE_RS05705 (WP_014163253.1, 315 aa)
- FabH, 3-oxoacyl-[acyl-carrier-protein] synthase III (COG0332; EC 2.3.1.41;EC 2.3.1.180): TLIE_RS05715 (WP_041446044.1, 324 aa)
- FabG, 3-oxoacyl-[acyl-carrier-protein] reductase (COG1028; EC 1.1.1.100): TLIE_RS05700 (WP_014163252.1, 248 aa), TLIE_RS06815 (WP_014163461.1, 254 aa), TLIE_RS06820 (WP_244406310.1, 244 aa)
- FabA, 3-hydroxymyristoyl/3-hydroxydecanoyl-[acyl carrier protein] dehydratase (COG0764; EC 4.2.1.59): TLIE_RS02825 (WP_014162703.1, 146 aa)
- FabB, 3-oxoacyl-[acyl-carrier-protein] synthase (COG0304; EC 2.3.1.41): TLIE_RS05690 (WP_014163250.1, 414 aa)
- PaaJ, Acetyl-CoA acetyltransferase (COG0183; EC 2.3.1.9): TLIE_RS06660 (WP_014163433.1, 512 aa)
- CaiD, Enoyl-CoA hydratase/carnithine racemase (COG1024; EC 4.2.1.17;EC 4.2.1.149): TLIE_RS01880 (WP_014162533.1, 262 aa)
- AcpP, Acyl carrier protein (COG0236): TLIE_RS05695 (WP_014163251.1, 83 aa)
Not found in this genome: AccA (COG0825), AccC (COG0439), AccD (COG0777), FabI (COG0623), FadB (COG1250), CaiA (COG1960)

Pathway or system: Fatty acids biosynthesis.
